One subsystem of EMBL GEMs Bacillus subterraneus MITOT1, a genome-scale metabolic model of Bacillus subterraneus MITOT1: 4 reactions and 4 genes.
The model file names no subsystems; reactions are grouped by the subsystem or pathway that their identifiers have in BiGG, VMH, KEGG or MetaCyc, so a group may be only a fragment of its pathway.

- H2O + NMN -> Phosphate + N Ribosylnicotinamide C11H15N2O5 in the cytosol. Nicotinamide ribonucleotide phosphohydrolase (EC 3.1.3.5), encoded by WP_044390170.1 or WP_044391289.1.
- Phosphate + N Ribosylnicotinamide C11H15N2O5 <-> H+ + Nicotinamide + Alpha-D-Ribose 1-phosphate in the cytosol. Purine nucleoside phosphorylase (EC 2.4.2.1), encoded by WP_044394356.1 or WP_044394397.1.
- ATP + Nicotinate D-ribonucleoside -> ADP + H+ + Nicotinate D-ribonucleotide in the cytosol. Nicotinate D-ribonucleotide synthase (ATP) (EC 2.7.1.173), encoded by WP_044390170.1 or WP_044391289.1.
- H2O + Nicotinate D-ribonucleotide -> Phosphate + Nicotinate D-ribonucleoside in the cytosol. 5'-nucleotidase (EC 3.1.3.5), encoded by WP_044390170.1.

Subsystem: NAD Metabolism